Sulfur metabolism in Photobacterium phosphoreum
Subsystem of Photobacterium_phosphoreum_A38_bc82__testmultiplegenomes.RAST.fbamodel (TheMEMOLab/SalmonMicrobialGenomeAtlas_SMGA), a genome-scale metabolic model of Photobacterium phosphoreum. It holds 3 reactions and 10 genes.
The model file names no subsystems; reactions are grouped by the subsystem or pathway that their identifiers have in BiGG, VMH, KEGG or MetaCyc, so a group may be only a fragment of its pathway.

1. thiosulfate:cyanide sulfurtranserase (rxn01416_c0), EC 2.8.1.1
   HCN + H2S2O3 <=> H+ + Sulfite + Thiocyanate  (cytosol_0)
   Genes: (Photobacterium_phosphoreum_A38_bc82__testmultiplegenomes.RAST.CDS.239 or Photobacterium_phosphoreum_A38_bc82__testmultiplegenomes.RAST.CDS.903 or Photobacterium_phosphoreum_A38_bc82__testmultiplegenomes.RAST.CDS.238) or Photobacterium_phosphoreum_A38_bc82__testmultiplegenomes.RAST.CDS.2547

2. hydrogen-sulfide:NADP+ oxidoreductase (rxn00623_c0), EC 1.8.1.2, 1.8.2.2
   3 NADPH + 3 H+ + Sulfite => 3 H2O + 3 NADP + H2S  (cytosol_0)
   Genes: (Photobacterium_phosphoreum_A38_bc82__testmultiplegenomes.RAST.CDS.2126 or Photobacterium_phosphoreum_A38_bc82__testmultiplegenomes.RAST.CDS.2127) and (Photobacterium_phosphoreum_A38_bc82__testmultiplegenomes.RAST.CDS.2128 or Photobacterium_phosphoreum_A38_bc82__testmultiplegenomes.RAST.CDS.2129)

3. adenosine 3 5 bisphosphate sulfite oxidized thioredoxin oxidoreductase 3 phosphoadenosine 5 phosphosulfate forming (rxn05239_c0), EC 1.8.4.8
   3-phosphoadenylylsulfate + trdrd => Adenosine 3-5-bisphosphate + H+ + Sulfite + trdox  (cytosol_0)
   Genes: Photobacterium_phosphoreum_A38_bc82__testmultiplegenomes.RAST.CDS.2125 or Photobacterium_phosphoreum_A38_bc82__testmultiplegenomes.RAST.CDS.2494

Genes: Photobacterium_phosphoreum_A38_bc82__testmultiplegenomes.RAST.CDS.2126, Photobacterium_phosphoreum_A38_bc82__testmultiplegenomes.RAST.CDS.2127, Photobacterium_phosphoreum_A38_bc82__testmultiplegenomes.RAST.CDS.2128, Photobacterium_phosphoreum_A38_bc82__testmultiplegenomes.RAST.CDS.2129, Photobacterium_phosphoreum_A38_bc82__testmultiplegenomes.RAST.CDS.239, Photobacterium_phosphoreum_A38_bc82__testmultiplegenomes.RAST.CDS.903, Photobacterium_phosphoreum_A38_bc82__testmultiplegenomes.RAST.CDS.238, Photobacterium_phosphoreum_A38_bc82__testmultiplegenomes.RAST.CDS.2547, Photobacterium_phosphoreum_A38_bc82__testmultiplegenomes.RAST.CDS.2125, Photobacterium_phosphoreum_A38_bc82__testmultiplegenomes.RAST.CDS.2494